Pathway: Tryptophan metabolism - Pectobacterium polaris
KEGG pathway ppoa00380
Organism: Pectobacterium polaris (Prokaryotes > Bacteria > Enterobacteria > Pectobacterium)
Genes are placed on KEGG's reference pathway by orthology. The organism may not use every step.
Only part of this genome's gene assignments is listed here.
Class: Metabolism > Amino acid metabolism

Reactions:
- 3-Hydroxyanthranilate => Cinnavalininate. 2 3-Hydroxyanthranilate + 4 Oxygen <=> Cinnavalininate + 2 Superoxide + 2 Hydrogen peroxide + 2 H+ (R02670, EC 1.11.1.21). Catalysed by catalase-peroxidase: BJK05_06875.
- Indolepyruvate => Indole-3-acetaldehyde. Indolepyruvate <=> Indole-3-acetaldehyde + CO2 (R01974, EC 4.1.1.74). Catalysed by indolepyruvate decarboxylase: BJK05_12135.
- 2-Oxoadipate => Glutaryl-CoA. 2-Oxoadipate + CoA + NAD+ <=> Glutaryl-CoA + CO2 + NADH + H+ (R01933, EC 1.2.1.-). Catalysed by dihydrolipoyl dehydrogenase: BJK05_12855; 2-oxoglutarate dehydrogenase E2 component (dihydrolipoamide succinyltransferase): BJK05_01395.
- Crotonoyl-CoA => (S)-3-Hydroxybutanoyl-CoA. (S)-3-Hydroxybutanoyl-CoA <=> Crotonoyl-CoA + H2O (R03026, EC 4.2.1.17). Catalysed by 3-hydroxyacyl-CoA dehydrogenase / enoyl-CoA hydratase / 3-hydroxybutyryl-CoA epimerase: BJK05_09330; 3-hydroxyacyl-CoA dehydrogenase / enoyl-CoA hydratase / 3-hydroxybutyryl-CoA epimerase / enoyl-CoA isomerase: BJK05_17565.
- (S)-3-Hydroxybutanoyl-CoA => Acetoacetyl-CoA. (S)-3-Hydroxybutanoyl-CoA + NAD+ <=> Acetoacetyl-CoA + NADH + H+ (R01975, EC 1.1.1.35). Catalysed by 3-hydroxyacyl-CoA dehydrogenase / enoyl-CoA hydratase / 3-hydroxybutyryl-CoA epimerase: BJK05_09330; 3-hydroxyacyl-CoA dehydrogenase / enoyl-CoA hydratase / 3-hydroxybutyryl-CoA epimerase / enoyl-CoA isomerase: BJK05_17565.
